Organism: Asparagus officinalis
Source: MapMan bin assignment (PLAZA 5.0)

Genes assigned to this bin (33):
evm.TU.AsparagusV1_05.3032.V1.1, evm.TU.AsparagusV1_Unassigned.549.V1.1, evm.TU.AsparagusV1_02.1583.V1.1, evm.TU.AsparagusV1_05.2868.V1.1, evm.TU.AsparagusV1_03.2152.V1.1, evm.TU.AsparagusV1_10.421.V1.1, evm.TU.AsparagusV1_05.2201.V1.1, evm.TU.AsparagusV1_10.1667.V1.1, evm.TU.AsparagusV1_05.3009.V1.1, evm.TU.AsparagusV1_08.962.V1.1, evm.TU.AsparagusV1_10.1669.V1.1, evm.TU.AsparagusV1_03.2963.V1.1, evm.TU.AsparagusV1_04.1626.V1.1, evm.TU.AsparagusV1_04.1273.V1.1, evm.TU.AsparagusV1_02.474.V1.1, evm.TU.AsparagusV1_08.431.V1.1, evm.TU.AsparagusV1_08.529.V1.1, evm.TU.AsparagusV1_08.2217.V1.1, evm.TU.AsparagusV1_10.1660.V1.1, evm.TU.AsparagusV1_10.1657.V1.1, evm.TU.AsparagusV1_08.433.V1.1, evm.TU.AsparagusV1_05.3033.V1.1, evm.TU.AsparagusV1_08.377.V1.1, evm.TU.AsparagusV1_Unassigned.421.V1.1, evm.TU.AsparagusV1_01.381.V1.1,
evm.TU.AsparagusV1_06.1797.V1.1, evm.TU.AsparagusV1_09.1031.V1.1, evm.TU.AsparagusV1_01.871.V1.1, evm.TU.AsparagusV1_08.235.V1.1, evm.TU.AsparagusV1_04.280.V1.1, evm.TU.AsparagusV1_01.164.V1.1, evm.TU.AsparagusV1_06.1900.V1.1, evm.TU.AsparagusV1_08.2098.V1.1

MapMan bin: Enzyme classification > EC_2 transferases > EC_2.1 transferase transferring one-carbon group
Identifier: 50.2.1
Parent bin: Enzyme classification > EC_2 transferases
